Methylglyoxal Metabolism in Chryseobacterium taihuense CGMCC 1 10941
Subsystem of EMBL GEMs Chryseobacterium taihuense CGMCC 1 10941, a genome-scale metabolic model of Chryseobacterium taihuense CGMCC 1 10941. It holds 4 reactions and 5 genes.
The model file names no subsystems; reactions are grouped by the subsystem or pathway that their identifiers have in BiGG, VMH, KEGG or MetaCyc, so a group may be only a fragment of its pathway.

1. Methylglyoxal synthase, EC 4.2.3.3
   Dihydroxyacetone phosphate => Methylglyoxal + Phosphate  (cytosol)
   Genes: WP_089742869.1 (can also be spontaneous)

2. Aldose reductase (methylglyoxal), EC 1.1.1.-
   H+ + Methylglyoxal + NADPH => Acetol + NADP+  (cytosol)
   Genes: WP_089742927.1

3. Lactoylglutathione lyase, EC 4.4.1.5
   Reduced glutathione + Methylglyoxal => (R)-S-Lactoylglutathione  (cytosol)
   Genes: WP_089742442.1

4. Hydroxyacylglutathione hydrolase, EC 3.1.2.6
   H2O + (R)-S-Lactoylglutathione => Reduced glutathione + H+ + D-Lactate  (cytosol)
   Genes: WP_089741470.1 or WP_089743253.1